CDP-diacylglycerol biosynthesis in Methylobacterium gnaphalii

Class: Phospholipid metabolism. Proteins placed by automatic annotation (unreviewed entries).

Sub-pathway: CDP-diacylglycerol from sn-glycerol 3-phosphate
Step 3 of 3: phosphatidate cytidylyltransferase (EC 2.7.7.41). Genes: MGN01_35020 (A0A512JNX0)
  a 1,2-diacyl-sn-glycero-3-phosphate + CTP + H(+) = a CDP-1,2-diacyl-sn-glycerol + diphosphate [RHEA:16229]
